Organism: Parasphingopyxis marina. Proteins placed by automatic annotation (unreviewed entries).

Member: alpha,alpha-trehalose-phosphate synthase (UDP-forming) (EC 2.4.1.15). Genes: otsA (H6P80_00290, A0A842HVS5)
  D-glucose 6-phosphate + UDP-alpha-D-glucose = alpha,alpha-trehalose 6-phosphate + UDP + H(+) [RHEA:18889]
Member: trehalose-phosphatase (EC 3.1.3.12). Genes: otsB (H6P80_00280, A0A842HQN2)
  alpha,alpha-trehalose 6-phosphate + H2O = alpha,alpha-trehalose + phosphate [RHEA:23420]

Pathway: trehalose biosynthesis (glycan biosynthesis) in Parasphingopyxis marina.
